AGORA2 Bacteroides sartorii JCM 17136: Fatty acid synthesis (part 2 of 2)
Organism: Bacteroides sartorii JCM 17136
102 reactions and 23 genes.

53. 4-methyl-3-hydroxy-hexanoyl-ACP hydro-lyase (3HAD4M6), EC 4.2.1.59
   4-methyl-3-hydroxy-hexanoyl-ACP => 4-methyl-trans-hex-2-enoyl-ACP + H2O  (cytosol)

54. 4-methyl-trans-hex-2-enoyl-ACPNAD+ oxidoreductase (A-specific) (EAR4M6x), EC 1.3.1.9
   4-methyl-trans-hex-2-enoyl-ACP + H+ + NADH => 4-methyl-hexanoyl-ACP + NAD+  (cytosol)
   Genes: Bacteroides_sartorii_JCM_17136__.RAST.CDS.4474

55. 4-methyl-hexanoyl-ACPmalonyl-[acyl-carrier-protein] C-acyltransferase (decarboxylating) (3OAS4M6), EC 2.3.1.41
   4-methyl-hexanoyl-ACP + H+ + Malonyl-[acyl-carrier protein] => 6-methyl-3-oxo-octanoyl-ACP + acyl carrier protein + CO2  (cytosol)
   Genes: Bacteroides_sartorii_JCM_17136__.RAST.CDS.3591 and (Bacteroides_sartorii_JCM_17136__.RAST.CDS.2739 or Bacteroides_sartorii_JCM_17136__.RAST.CDS.2711 or Bacteroides_sartorii_JCM_17136__.RAST.CDS.2742 or Bacteroides_sartorii_JCM_17136__.RAST.CDS.2741)

56. 6-methyl-3-oxo-octanoyl-ACPNADP+ oxidoreductase (3OAR6M8), EC 1.1.1.100
   6-methyl-3-oxo-octanoyl-ACP + H+ + NADPH <=> 6-methyl-3-hydroxy-octanoyl-ACP + NADP+  (cytosol)
   Genes: Bacteroides_sartorii_JCM_17136__.RAST.CDS.494 or Bacteroides_sartorii_JCM_17136__.RAST.CDS.493 or Bacteroides_sartorii_JCM_17136__.RAST.CDS.2738 or Bacteroides_sartorii_JCM_17136__.RAST.CDS.3674 or Bacteroides_sartorii_JCM_17136__.RAST.CDS.1439

57. 6-methyl-3-hydroxy-octanoyl-ACP hydro-lyase (3HAD6M8), EC 4.2.1.59
   6-methyl-3-hydroxy-octanoyl-ACP => 6-methyl-trans-oct-2-enoyl-ACP + H2O  (cytosol)

58. 6-methyl-trans-oct-2-enoyl-ACPNAD+ oxidoreductase (A-specific) (EAR6M8x), EC 1.3.1.9
   6-methyl-trans-oct-2-enoyl-ACP + H+ + NADH => 6-methyl-octanoyl-ACP + NAD+  (cytosol)
   Genes: Bacteroides_sartorii_JCM_17136__.RAST.CDS.4474

59. 6-methyl-octanoyl-ACPmalonyl-[acyl-carrier-protein] C-acyltransferase (decarboxylating) (3OAS6M8), EC 2.3.1.41
   6-methyl-octanoyl-ACP + H+ + Malonyl-[acyl-carrier protein] => 8-methyl-3-oxo-decanoyl-ACP + acyl carrier protein + CO2  (cytosol)
   Genes: (Bacteroides_sartorii_JCM_17136__.RAST.CDS.2742 or Bacteroides_sartorii_JCM_17136__.RAST.CDS.2711 or Bacteroides_sartorii_JCM_17136__.RAST.CDS.2741 or Bacteroides_sartorii_JCM_17136__.RAST.CDS.2739) and Bacteroides_sartorii_JCM_17136__.RAST.CDS.3591

60. 8-methyl-3-oxo-decanoyl-ACPNADP+ oxidoreductase (3OAR8M10), EC 1.1.1.100
   8-methyl-3-oxo-decanoyl-ACP + H+ + NADPH <=> 8-methyl-3-hydroxy-decanoyl-ACP + NADP+  (cytosol)
   Genes: Bacteroides_sartorii_JCM_17136__.RAST.CDS.1439 or Bacteroides_sartorii_JCM_17136__.RAST.CDS.3674 or Bacteroides_sartorii_JCM_17136__.RAST.CDS.2738 or Bacteroides_sartorii_JCM_17136__.RAST.CDS.493 or Bacteroides_sartorii_JCM_17136__.RAST.CDS.494

61. 8-methyl-3-hydroxy-decanoyl-ACP hydro-lyase (3HAD8M10), EC 4.2.1.59
   8-methyl-3-hydroxy-decanoyl-ACP => 8-methyl-trans-dec-2-enoyl-ACP + H2O  (cytosol)

62. 8-methyl-trans-dec-2-enoyl-ACPNAD+ oxidoreductase (A-specific) (EAR8M10x), EC 1.3.1.9
   8-methyl-trans-dec-2-enoyl-ACP + H+ + NADH => 8-methyl-decanoyl-ACP + NAD+  (cytosol)
   Genes: Bacteroides_sartorii_JCM_17136__.RAST.CDS.4474

63. 8-methyl-decanoyl-ACPmalonyl-[acyl-carrier-protein] C-acyltransferase (decarboxylating) (3OAS8M10), EC 2.3.1.41
   8-methyl-decanoyl-ACP + H+ + Malonyl-[acyl-carrier protein] => 10-methyl-3-oxo-dodecanoyl-ACP + acyl carrier protein + CO2  (cytosol)
   Genes: Bacteroides_sartorii_JCM_17136__.RAST.CDS.3591 and (Bacteroides_sartorii_JCM_17136__.RAST.CDS.2741 or Bacteroides_sartorii_JCM_17136__.RAST.CDS.2742 or Bacteroides_sartorii_JCM_17136__.RAST.CDS.2711 or Bacteroides_sartorii_JCM_17136__.RAST.CDS.2739)

64. 10-methyl-3-oxo-dodecanoyl-ACPNADP+ oxidoreductase (3OAR10M12), EC 1.1.1.100
   10-methyl-3-oxo-dodecanoyl-ACP + H+ + NADPH <=> 10-methyl-3-hydroxy-dodecanoyl-ACP + NADP+  (cytosol)
   Genes: Bacteroides_sartorii_JCM_17136__.RAST.CDS.2738 or Bacteroides_sartorii_JCM_17136__.RAST.CDS.493 or Bacteroides_sartorii_JCM_17136__.RAST.CDS.494 or Bacteroides_sartorii_JCM_17136__.RAST.CDS.1439 or Bacteroides_sartorii_JCM_17136__.RAST.CDS.3674

65. 10-methyl-3-hydroxy-dodecanoyl-ACP hydro-lyase (3HAD10M12), EC 4.2.1.59
   10-methyl-3-hydroxy-dodecanoyl-ACP => 10-methyl-trans-dodec-2-enoyl-ACP + H2O  (cytosol)

66. 10-methyl-trans-dodec-2-enoyl-ACPNAD+ oxidoreductase (A-specific) (EAR10M12x), EC 1.3.1.9
   10-methyl-trans-dodec-2-enoyl-ACP + H+ + NADH => 10-methyl-dodecanoyl-ACP + NAD+  (cytosol)
   Genes: Bacteroides_sartorii_JCM_17136__.RAST.CDS.4474

67. 4-methyl-pentanoyl-ACPmalonyl-[acyl-carrier-protein] C-acyltransferase (decarboxylating) (3OAS4M5), EC 2.3.1.41
   4-methyl-pentanoyl-ACP + H+ + Malonyl-[acyl-carrier protein] => 6-methyl-3-oxo-heptanoyl-ACP + acyl carrier protein + CO2  (cytosol)
   Genes: Bacteroides_sartorii_JCM_17136__.RAST.CDS.3591 and (Bacteroides_sartorii_JCM_17136__.RAST.CDS.2739 or Bacteroides_sartorii_JCM_17136__.RAST.CDS.2711 or Bacteroides_sartorii_JCM_17136__.RAST.CDS.2742 or Bacteroides_sartorii_JCM_17136__.RAST.CDS.2741)

68. 6-methyl-3-oxo-heptanoyl-ACPNADP+ oxidoreductase (3OAR6M7), EC 1.1.1.100
   6-methyl-3-oxo-heptanoyl-ACP + H+ + NADPH <=> 6-methyl-3-hydroxy-heptanoyl-ACP + NADP+  (cytosol)
   Genes: Bacteroides_sartorii_JCM_17136__.RAST.CDS.3674 or Bacteroides_sartorii_JCM_17136__.RAST.CDS.1439 or Bacteroides_sartorii_JCM_17136__.RAST.CDS.494 or Bacteroides_sartorii_JCM_17136__.RAST.CDS.493 or Bacteroides_sartorii_JCM_17136__.RAST.CDS.2738

69. 3-oxoacyl-[acyl-carrier-protein] synthase (n-C6:0) (3OAS60), EC 2.3.1.41
   Butyryl-ACP (n-C4:0ACP) + H+ + Malonyl-[acyl-carrier protein] => 3-Oxohexanoyl-[acyl-carrier protein] + acyl carrier protein + CO2  (cytosol)
   Genes: (Bacteroides_sartorii_JCM_17136__.RAST.CDS.3591 and (Bacteroides_sartorii_JCM_17136__.RAST.CDS.2741 or Bacteroides_sartorii_JCM_17136__.RAST.CDS.2742 or Bacteroides_sartorii_JCM_17136__.RAST.CDS.2711 or Bacteroides_sartorii_JCM_17136__.RAST.CDS.2739)) or (Bacteroides_sartorii_JCM_17136__.RAST.CDS.2750 or Bacteroides_sartorii_JCM_17136__.RAST.CDS.2748 or Bacteroides_sartorii_JCM_17136__.RAST.CDS.2749)

70. 3-oxoacyl-[acyl-carrier-protein] reductase (n-C6:0) (3OAR60), EC 1.1.1.100
   3-Oxohexanoyl-[acyl-carrier protein] + H+ + NADPH <=> (R)-3-Hydroxyhexanoyl-[acyl-carrier protein] + NADP+  (cytosol)
   Genes: Bacteroides_sartorii_JCM_17136__.RAST.CDS.1439 or Bacteroides_sartorii_JCM_17136__.RAST.CDS.3674 or Bacteroides_sartorii_JCM_17136__.RAST.CDS.2738 or Bacteroides_sartorii_JCM_17136__.RAST.CDS.494 or Bacteroides_sartorii_JCM_17136__.RAST.CDS.493

71. 6-methyl-heptanoyl-ACPmalonyl-[acyl-carrier-protein] C-acyltransferase (decarboxylating) (3OAS6M7), EC 2.3.1.41
   6-methyl-heptanoyl-ACP + H+ + Malonyl-[acyl-carrier protein] => 8-methyl-3-oxo-nonanoyl-ACP + acyl carrier protein + CO2  (cytosol)
   Genes: Bacteroides_sartorii_JCM_17136__.RAST.CDS.3591 and (Bacteroides_sartorii_JCM_17136__.RAST.CDS.2739 or Bacteroides_sartorii_JCM_17136__.RAST.CDS.2742 or Bacteroides_sartorii_JCM_17136__.RAST.CDS.2711 or Bacteroides_sartorii_JCM_17136__.RAST.CDS.2741)

72. 8-methyl-3-oxo-nonanoyl-ACPNADP+ oxidoreductase (3OAR8M9), EC 1.1.1.100
   8-methyl-3-oxo-nonanoyl-ACP + H+ + NADPH <=> 8-methyl-3-hydroxy-nonanoyl-ACP + NADP+  (cytosol)
   Genes: Bacteroides_sartorii_JCM_17136__.RAST.CDS.493 or Bacteroides_sartorii_JCM_17136__.RAST.CDS.494 or Bacteroides_sartorii_JCM_17136__.RAST.CDS.2738 or Bacteroides_sartorii_JCM_17136__.RAST.CDS.3674 or Bacteroides_sartorii_JCM_17136__.RAST.CDS.1439

73. 3-oxoacyl-[acyl-carrier-protein] synthase (n-C8:0) (3OAS80), EC 2.3.1.41
   H+ + Hexanoyl-ACP (n-C6:0ACP) + Malonyl-[acyl-carrier protein] => 3-Oxooctanoyl-[acyl-carrier protein] + acyl carrier protein + CO2  (cytosol)
   Genes: (Bacteroides_sartorii_JCM_17136__.RAST.CDS.3591 and (Bacteroides_sartorii_JCM_17136__.RAST.CDS.2711 or Bacteroides_sartorii_JCM_17136__.RAST.CDS.2742 or Bacteroides_sartorii_JCM_17136__.RAST.CDS.2741 or Bacteroides_sartorii_JCM_17136__.RAST.CDS.2739)) or (Bacteroides_sartorii_JCM_17136__.RAST.CDS.2749 or Bacteroides_sartorii_JCM_17136__.RAST.CDS.2750 or Bacteroides_sartorii_JCM_17136__.RAST.CDS.2748)

74. 3-oxoacyl-[acyl-carrier-protein] reductase (n-C8:0) (3OAR80), EC 1.1.1.100
   3-Oxooctanoyl-[acyl-carrier protein] + H+ + NADPH <=> (R)-3-Hydroxyoctanoyl-[acyl-carrier protein] + NADP+  (cytosol)
   Genes: Bacteroides_sartorii_JCM_17136__.RAST.CDS.2738 or Bacteroides_sartorii_JCM_17136__.RAST.CDS.494 or Bacteroides_sartorii_JCM_17136__.RAST.CDS.493 or Bacteroides_sartorii_JCM_17136__.RAST.CDS.1439 or Bacteroides_sartorii_JCM_17136__.RAST.CDS.3674

75. 8-methyl-nonanoyl-ACPmalonyl-[acyl-carrier-protein] C-acyltransferase (decarboxylating) (3OAS8M9), EC 2.3.1.41
   8-methyl-nonanoyl-ACP + H+ + Malonyl-[acyl-carrier protein] => 10-methyl-3-oxo-undecanoyl-ACP + acyl carrier protein + CO2  (cytosol)
   Genes: Bacteroides_sartorii_JCM_17136__.RAST.CDS.3591 and (Bacteroides_sartorii_JCM_17136__.RAST.CDS.2739 or Bacteroides_sartorii_JCM_17136__.RAST.CDS.2711 or Bacteroides_sartorii_JCM_17136__.RAST.CDS.2742 or Bacteroides_sartorii_JCM_17136__.RAST.CDS.2741)

76. 10-methyl-3-oxo-undecanoyl-ACPNADP+ oxidoreductase (3OAR10M11), EC 1.1.1.100
   10-methyl-3-oxo-undecanoyl-ACP + H+ + NADPH <=> 10-methyl-3-hydroxy-undecanoyl-ACP + NADP+  (cytosol)
   Genes: Bacteroides_sartorii_JCM_17136__.RAST.CDS.1439 or Bacteroides_sartorii_JCM_17136__.RAST.CDS.3674 or Bacteroides_sartorii_JCM_17136__.RAST.CDS.2738 or Bacteroides_sartorii_JCM_17136__.RAST.CDS.494 or Bacteroides_sartorii_JCM_17136__.RAST.CDS.493

77. beta-ketoacyl-ACP synthase (KAS14), EC 2.3.1.41
   Acetyl-ACP + H+ + Malonyl-[acyl-carrier protein] => acyl carrier protein + Acetoacetyl-ACP + CO2  (cytosol)
   Genes: ((Bacteroides_sartorii_JCM_17136__.RAST.CDS.2741 or Bacteroides_sartorii_JCM_17136__.RAST.CDS.2742 or Bacteroides_sartorii_JCM_17136__.RAST.CDS.2711 or Bacteroides_sartorii_JCM_17136__.RAST.CDS.2739) and Bacteroides_sartorii_JCM_17136__.RAST.CDS.3591) or (Bacteroides_sartorii_JCM_17136__.RAST.CDS.2749 or Bacteroides_sartorii_JCM_17136__.RAST.CDS.2750 or Bacteroides_sartorii_JCM_17136__.RAST.CDS.2748)

78. 3-oxoacyl-[acyl-carrier-protein] reductase (n-C4:0) (3OAR40), EC 1.1.1.100
   Acetoacetyl-ACP + H+ + NADPH <=> (3R)-3-Hydroxyacyl-[acyl-carrier protein] + NADP+  (cytosol)
   Genes: Bacteroides_sartorii_JCM_17136__.RAST.CDS.494 or Bacteroides_sartorii_JCM_17136__.RAST.CDS.493 or Bacteroides_sartorii_JCM_17136__.RAST.CDS.2738 or Bacteroides_sartorii_JCM_17136__.RAST.CDS.3674 or Bacteroides_sartorii_JCM_17136__.RAST.CDS.1439

79. 10-methyl-trans-undec-2-enoyl-ACPNAD+ oxidoreductase (A-specific) (EAR10M11x), EC 1.3.1.9
   10-methyl-trans-undec-2-enoyl-ACP + H+ + NADH => 10-methyl-undecanoyl-ACP + NAD+  (cytosol)
   Genes: Bacteroides_sartorii_JCM_17136__.RAST.CDS.4474

80. enoyl-[acyl-carrier-protein] reductase (NADH) (n-C12:0) (EAR120x), EC 1.3.1.9
   H+ + NADH + trans-Dodec-2-enoyl-[acyl-carrier protein] => Dodecanoyl-ACP (n-C12:0ACP) + NAD+  (cytosol)
   Genes: Bacteroides_sartorii_JCM_17136__.RAST.CDS.4474

81. 12-methyl-trans-tridec-2-enoyl-ACPNAD+ oxidoreductase (A-specific) (EAR12M13x), EC 1.3.1.9
   12-methyl-trans-tridec-2-enoyl-ACP + H+ + NADH => 12-methyl-tridecanoyl-ACP + NAD+  (cytosol)
   Genes: Bacteroides_sartorii_JCM_17136__.RAST.CDS.4474

82. enoyl-[acyl-carrier-protein] reductase (NADH) (n-C14:0) (EAR140x), EC 1.3.1.9
   H+ + NADH + trans-Tetradec-2-enoyl-[acyl-carrier protein] => Myristoyl-ACP (n-C14:0ACP) + NAD+  (cytosol)
   Genes: Bacteroides_sartorii_JCM_17136__.RAST.CDS.4474

83. 14-methyl-trans-pentadec-2-enoyl-ACPNAD+ oxidoreductase (A-specific) (EAR14M15x), EC 1.3.1.9
   14-methyl-trans-pentadec-2-enoyl-ACP + H+ + NADH => 14-methyl-pentadecanoyl-ACP + NAD+  (cytosol)
   Genes: Bacteroides_sartorii_JCM_17136__.RAST.CDS.4474

84. enoyl-[acyl-carrier-protein] reductase (NADH) (n-C16:0) (EAR160x), EC 1.3.1.9
   H+ + NADH + trans-Hexadec-2-enoyl-[acyl-carrier protein] => NAD+ + Palmitoyl-ACP (n-C16:0ACP)  (cytosol)
   Genes: Bacteroides_sartorii_JCM_17136__.RAST.CDS.4474

85. enoyl-[acyl-carrier-protein] reductase (NADH) (n-C18:0) (EAR180x), EC 1.3.1.9
   H+ + NADH + trans-octadec-2-enoyl-[acyl-carrier protein] => NAD+ + Octadecanoyl-ACP (n-C18:0ACP)  (cytosol)
   Genes: Bacteroides_sartorii_JCM_17136__.RAST.CDS.4474

86. enoyl-[acyl-carrier-protein] reductase (NADH) (n-C4:0) (EAR40x), EC 1.3.1.9
   But-2-enoyl-[acyl-carrier protein] + H+ + NADH => Butyryl-ACP (n-C4:0ACP) + NAD+  (cytosol)
   Genes: Bacteroides_sartorii_JCM_17136__.RAST.CDS.4474

87. 4-methyl-trans-pent-2-enoyl-ACPNAD+ oxidoreductase (A-specific) (EAR4M5x), EC 1.3.1.9
   4-methyl-trans-pent-2-enoyl-ACP + H+ + NADH => 4-methyl-pentanoyl-ACP + NAD+  (cytosol)
   Genes: Bacteroides_sartorii_JCM_17136__.RAST.CDS.4474

88. enoyl-[acyl-carrier-protein] reductase (NADH) (n-C6:0) (EAR60x), EC 1.3.1.9
   H+ + NADH + trans-Hex-2-enoyl-[acyl-carrier protein] => Hexanoyl-ACP (n-C6:0ACP) + NAD+  (cytosol)
   Genes: Bacteroides_sartorii_JCM_17136__.RAST.CDS.4474

89. 6-methyl-trans-hept-2-enoyl-ACPNAD+ oxidoreductase (A-specific) (EAR6M7x), EC 1.3.1.9
   6-methyl-trans-hept-2-enoyl-ACP + H+ + NADH => 6-methyl-heptanoyl-ACP + NAD+  (cytosol)
   Genes: Bacteroides_sartorii_JCM_17136__.RAST.CDS.4474

90. enoyl-[acyl-carrier-protein] reductase (NADH) (n-C8:0) (EAR80x), EC 1.3.1.9
   H+ + NADH + trans-Oct-2-enoyl-[acyl-carrier protein] => NAD+ + Octanoyl-ACP (n-C8:0ACP)  (cytosol)
   Genes: Bacteroides_sartorii_JCM_17136__.RAST.CDS.4474

91. 8-methyl-trans-non-2-enoyl-ACPNAD+ oxidoreductase (A-specific) (EAR8M9x), EC 1.3.1.9
   8-methyl-trans-non-2-enoyl-ACP + H+ + NADH => 8-methyl-nonanoyl-ACP + NAD+  (cytosol)
   Genes: Bacteroides_sartorii_JCM_17136__.RAST.CDS.4474

92. Fatty-Acid- Coenzyme A Ligase (Tetradecanoate) (FACOAL140i), EC 6.2.1.3
   ATP + CoA + tetradecanoate (n-C14:0) => AMP + Diphosphate + Tetradecanoyl-CoA (n-C14:0CoA)  (cytosol)
   Genes: Bacteroides_sartorii_JCM_17136__.RAST.CDS.2597 or Bacteroides_sartorii_JCM_17136__.RAST.CDS.3517 or Bacteroides_sartorii_JCM_17136__.RAST.CDS.615 or Bacteroides_sartorii_JCM_17136__.RAST.CDS.4540 or Bacteroides_sartorii_JCM_17136__.RAST.CDS.616 or Bacteroides_sartorii_JCM_17136__.RAST.CDS.2596 or Bacteroides_sartorii_JCM_17136__.RAST.CDS.4670 or Bacteroides_sartorii_JCM_17136__.RAST.CDS.491 or Bacteroides_sartorii_JCM_17136__.RAST.CDS.492

93. C160 Fatty Acid Activation (FACOAL160i), EC 6.2.1.3
   ATP + CoA + Hexadecanoate (n-C16:0) => AMP + Palmitoyl-CoA (n-C16:0CoA) + Diphosphate  (cytosol)
   Genes: Bacteroides_sartorii_JCM_17136__.RAST.CDS.492 or Bacteroides_sartorii_JCM_17136__.RAST.CDS.4670 or Bacteroides_sartorii_JCM_17136__.RAST.CDS.491 or Bacteroides_sartorii_JCM_17136__.RAST.CDS.2596 or Bacteroides_sartorii_JCM_17136__.RAST.CDS.616 or Bacteroides_sartorii_JCM_17136__.RAST.CDS.4540 or Bacteroides_sartorii_JCM_17136__.RAST.CDS.615 or Bacteroides_sartorii_JCM_17136__.RAST.CDS.3517 or Bacteroides_sartorii_JCM_17136__.RAST.CDS.2597

94. Fatty-Acid- Coenzyme A Ligase (Hexadecenoate) (FACOAL161)
   ATP + CoA + Hexadecenoate (n-C16:1) <=> AMP + Hexadecenoyl-CoA (n-C16:1CoA) + Diphosphate  (cytosol)
   Genes: Bacteroides_sartorii_JCM_17136__.RAST.CDS.491 or Bacteroides_sartorii_JCM_17136__.RAST.CDS.4670 or Bacteroides_sartorii_JCM_17136__.RAST.CDS.492 or Bacteroides_sartorii_JCM_17136__.RAST.CDS.4540 or Bacteroides_sartorii_JCM_17136__.RAST.CDS.616 or Bacteroides_sartorii_JCM_17136__.RAST.CDS.2596 or Bacteroides_sartorii_JCM_17136__.RAST.CDS.615 or Bacteroides_sartorii_JCM_17136__.RAST.CDS.2597 or Bacteroides_sartorii_JCM_17136__.RAST.CDS.3517

95. C180 Fatty Acid Activation (FACOAL180i), EC 6.2.1.3
   ATP + CoA + octadecanoate (n-C18:0) => AMP + Diphosphate + Stearoyl-CoA (n-C18:0CoA)  (cytosol)
   Genes: Bacteroides_sartorii_JCM_17136__.RAST.CDS.3517 or Bacteroides_sartorii_JCM_17136__.RAST.CDS.2597 or Bacteroides_sartorii_JCM_17136__.RAST.CDS.615 or Bacteroides_sartorii_JCM_17136__.RAST.CDS.616 or Bacteroides_sartorii_JCM_17136__.RAST.CDS.2596 or Bacteroides_sartorii_JCM_17136__.RAST.CDS.4540 or Bacteroides_sartorii_JCM_17136__.RAST.CDS.491 or Bacteroides_sartorii_JCM_17136__.RAST.CDS.4670 or Bacteroides_sartorii_JCM_17136__.RAST.CDS.492

96. C181 Fatty Acid Activation (FACOAL181i), EC 6.2.1.3
   ATP + CoA + octadecenoate (n-C18:1) => AMP + Octadecenoyl-CoA (n-C18:1CoA) + Diphosphate  (cytosol)
   Genes: Bacteroides_sartorii_JCM_17136__.RAST.CDS.3517 or Bacteroides_sartorii_JCM_17136__.RAST.CDS.2597 or Bacteroides_sartorii_JCM_17136__.RAST.CDS.615 or Bacteroides_sartorii_JCM_17136__.RAST.CDS.616 or Bacteroides_sartorii_JCM_17136__.RAST.CDS.2596 or Bacteroides_sartorii_JCM_17136__.RAST.CDS.4540 or Bacteroides_sartorii_JCM_17136__.RAST.CDS.491 or Bacteroides_sartorii_JCM_17136__.RAST.CDS.4670 or Bacteroides_sartorii_JCM_17136__.RAST.CDS.492

97. fatty-acid--CoA ligase (ANTEISO15) (FACOALAI15), EC 6.2.1.3
   ATP + CoA + Fatty acid (Anteiso-C15:0) <=> fa4coa,Anteiso-C15:0 CoA Anteisopentadecanoyl-CoA + AMP + Diphosphate  (cytosol)
   Genes: Bacteroides_sartorii_JCM_17136__.RAST.CDS.615 or Bacteroides_sartorii_JCM_17136__.RAST.CDS.2597 or Bacteroides_sartorii_JCM_17136__.RAST.CDS.3517 or Bacteroides_sartorii_JCM_17136__.RAST.CDS.4670 or Bacteroides_sartorii_JCM_17136__.RAST.CDS.491 or Bacteroides_sartorii_JCM_17136__.RAST.CDS.492 or Bacteroides_sartorii_JCM_17136__.RAST.CDS.4540 or Bacteroides_sartorii_JCM_17136__.RAST.CDS.616 or Bacteroides_sartorii_JCM_17136__.RAST.CDS.2596

98. fatty-acid--CoA ligase (ANTEISO17) (FACOALAI17), EC 6.2.1.3
   ATP + CoA + Fatty acid (Anteiso-C17:0) <=> fa12coa,Anteiso-C17:0 CoA Anteisoheptadecanoyl-CoA + AMP + Diphosphate  (cytosol)
   Genes: Bacteroides_sartorii_JCM_17136__.RAST.CDS.615 or Bacteroides_sartorii_JCM_17136__.RAST.CDS.3517 or Bacteroides_sartorii_JCM_17136__.RAST.CDS.2597 or Bacteroides_sartorii_JCM_17136__.RAST.CDS.492 or Bacteroides_sartorii_JCM_17136__.RAST.CDS.4670 or Bacteroides_sartorii_JCM_17136__.RAST.CDS.491 or Bacteroides_sartorii_JCM_17136__.RAST.CDS.2596 or Bacteroides_sartorii_JCM_17136__.RAST.CDS.616 or Bacteroides_sartorii_JCM_17136__.RAST.CDS.4540

99. fatty-acid--CoA ligase (ISO14) (FACOALI14), EC 6.2.1.3
   ATP + CoA + Fatty acid (Iso-C14:0) <=> AMP + fa1coa,Iso-C14:0 CoA Isotetradecanoyl-CoA + Diphosphate  (cytosol)
   Genes: Bacteroides_sartorii_JCM_17136__.RAST.CDS.2597 or Bacteroides_sartorii_JCM_17136__.RAST.CDS.3517 or Bacteroides_sartorii_JCM_17136__.RAST.CDS.615 or Bacteroides_sartorii_JCM_17136__.RAST.CDS.4540 or Bacteroides_sartorii_JCM_17136__.RAST.CDS.2596 or Bacteroides_sartorii_JCM_17136__.RAST.CDS.616 or Bacteroides_sartorii_JCM_17136__.RAST.CDS.492 or Bacteroides_sartorii_JCM_17136__.RAST.CDS.4670 or Bacteroides_sartorii_JCM_17136__.RAST.CDS.491

100. fatty-acid--CoA ligase (ISO15) (FACOALI15), EC 6.2.1.3
   ATP + CoA + Fatty acid (Iso-C15:0) <=> AMP + fa3coa,Iso-C15:0 CoA Isopentadecanoyl-CoA + Diphosphate  (cytosol)
   Genes: Bacteroides_sartorii_JCM_17136__.RAST.CDS.616 or Bacteroides_sartorii_JCM_17136__.RAST.CDS.2596 or Bacteroides_sartorii_JCM_17136__.RAST.CDS.4540 or Bacteroides_sartorii_JCM_17136__.RAST.CDS.4670 or Bacteroides_sartorii_JCM_17136__.RAST.CDS.491 or Bacteroides_sartorii_JCM_17136__.RAST.CDS.492 or Bacteroides_sartorii_JCM_17136__.RAST.CDS.3517 or Bacteroides_sartorii_JCM_17136__.RAST.CDS.2597 or Bacteroides_sartorii_JCM_17136__.RAST.CDS.615

101. fatty-acid--CoA ligase (ISO16) (FACOALI16), EC 6.2.1.3
   ATP + CoA + Fatty acid (iso-C16:0) <=> AMP + fa6coa,Iso-C16:0 CoA Isohexadecanoyl-CoA + Diphosphate  (cytosol)
   Genes: Bacteroides_sartorii_JCM_17136__.RAST.CDS.616 or Bacteroides_sartorii_JCM_17136__.RAST.CDS.2596 or Bacteroides_sartorii_JCM_17136__.RAST.CDS.4540 or Bacteroides_sartorii_JCM_17136__.RAST.CDS.4670 or Bacteroides_sartorii_JCM_17136__.RAST.CDS.491 or Bacteroides_sartorii_JCM_17136__.RAST.CDS.492 or Bacteroides_sartorii_JCM_17136__.RAST.CDS.3517 or Bacteroides_sartorii_JCM_17136__.RAST.CDS.2597 or Bacteroides_sartorii_JCM_17136__.RAST.CDS.615

102. fatty-acid--CoA ligase (ISO17) (FACOALI17), EC 6.2.1.3
   ATP + CoA + Fatty acid (Iso-C17:0) <=> AMP + fa11coa, Iso-C17:0 CoA Isoheptadecanoyl-CoA + Diphosphate  (cytosol)
   Genes: Bacteroides_sartorii_JCM_17136__.RAST.CDS.615 or Bacteroides_sartorii_JCM_17136__.RAST.CDS.2597 or Bacteroides_sartorii_JCM_17136__.RAST.CDS.3517 or Bacteroides_sartorii_JCM_17136__.RAST.CDS.4670 or Bacteroides_sartorii_JCM_17136__.RAST.CDS.491 or Bacteroides_sartorii_JCM_17136__.RAST.CDS.492 or Bacteroides_sartorii_JCM_17136__.RAST.CDS.4540 or Bacteroides_sartorii_JCM_17136__.RAST.CDS.616 or Bacteroides_sartorii_JCM_17136__.RAST.CDS.2596